A KEGG organism pathway
Organism: Aster yellows witches'-broom phytoplasma AYWB (Prokaryotes > Bacteria > Mycoplasmatota > Phytoplasma)
Derived from the reference map by orthology, which does not show that the pathway is active here.

[Reactions]
- 6-(Hydroxymethyl)-7,8-dihydropterin => 6-Hydroxymethyl-7,8-dihydropterin diphosphate. ATP + 6-(Hydroxymethyl)-7,8-dihydropterin <=> AMP + 6-Hydroxymethyl-7,8-dihydropterin diphosphate (R03503, EC 2.7.6.3). Catalysed by 2-amino-4-hydroxy-6-hydroxymethyldihydropteridine diphosphokinase: AYWB_249.
- 6-(Hydroxymethyl)-7,8-dihydropterin => Dihydropteroate. 6-(Hydroxymethyl)-7,8-dihydropterin + 4-Aminobenzoate <=> Dihydropteroate + H2O (R03066, EC 2.5.1.15). Catalysed by dihydropteroate synthase: AYWB_246.
- 6-Hydroxymethyl-7,8-dihydropterin diphosphate => Dihydropteroate. 6-Hydroxymethyl-7,8-dihydropterin diphosphate + 4-Aminobenzoate <=> Diphosphate + Dihydropteroate (R03067, EC 2.5.1.15). Catalysed by dihydropteroate synthase: AYWB_246.
- Dihydrofolate <=> Tetrahydrofolate. Tetrahydrofolate + NAD+ <=> Dihydrofolate + NADH + H+ (R00936, EC 1.5.1.3). Catalysed by dihydrofolate reductase: folA (AYWB_429).
- Dihydrofolate <=> Tetrahydrofolate. Tetrahydrofolate + NADP+ <=> Dihydrofolate + NADPH + H+ (R00939, EC 1.5.1.3). Catalysed by dihydrofolate reductase: folA.
- Dihydrofolate <=> Folate. Dihydrofolate + NAD+ <=> Folate + NADH + H+ (R02235, EC 1.5.1.3). Catalysed by dihydrofolate reductase: folA.
- Folate => Tetrahydrofolate. Tetrahydrofolate + 2 NAD+ <=> Folate + 2 NADH + 2 H+ (R00937, EC 1.5.1.3). Catalysed by dihydrofolate reductase: folA.
- Folate => Tetrahydrofolate. Tetrahydrofolate + 2 NADP+ <=> Folate + 2 NADPH + 2 H+ (R00940, EC 1.5.1.3). Catalysed by dihydrofolate reductase: folA.
- Dihydrofolate <=> Folate. Dihydrofolate + NADP+ <=> Folate + NADPH + H+ (R02236, EC 1.5.1.3). Catalysed by dihydrofolate reductase: folA.
- 7,8-Dihydrobiopterin => Tetrahydrobiopterin. Tetrahydrobiopterin + NADP+ <=> 7,8-Dihydrobiopterin + NADPH + H+ (R11765, EC 1.5.1.3). Catalysed by dihydrofolate reductase: folA.

This pathway is Folate biosynthesis - Aster yellows witches'-broom phytoplasma AYWB.
KEGG pathway ayw00790
Class: Metabolism > Metabolism of cofactors and vitamins
